Target: Mfge8
Organism: Rattus norvegicus (translated from human by orthology)
Identifier: Q1PBJ1

Regulation collected from pathway and interaction resources:
1. Signalling regulators without a cited paper, each activates Mfge8: Tp63 [Wang]
2. A0A0G2JSI8 regulates transcription of Mfge8 [HTRIdb; PMID 20610535]